MapMan bin: Cellular respiration > oxidative phosphorylation > NADH dehydrogenase complex > non-core modules > beta subcomplex > component NDUFB9
Species: Solanum lycopersicum
Database: MapMan bin assignment (PLAZA 5.0)
Identifier: 2.4.1.4.2.7
Parent bin: Cellular respiration > oxidative phosphorylation > NADH dehydrogenase complex > non-core modules > beta subcomplex

Genes assigned to this bin (1):
- LOC101267852 (NADH dehydrogenase [ubiquinone] 1 beta subcomplex subunit 9)
